A KEGG organism pathway
Organism: Thiorhodovibrio litoralis (Prokaryotes > Bacteria > other Gammaproteobacteria > Thiorhodovibrio)
The steps and any description are KEGG's general ones. This genome's genes are matched to them by orthology.

[Reaction sequence 1]
(1) L-Glutamate => gamma-L-Glutamyl-L-cysteine. ATP + L-Glutamate + L-Cysteine <=> ADP + Orthophosphate + gamma-L-Glutamyl-L-cysteine (R00894, EC 6.3.2.2). Catalysed by glutamate---cysteine ligase: gshA (Thiosp_00940).
(2) gamma-L-Glutamyl-L-cysteine => Glutathione. ATP + gamma-L-Glutamyl-L-cysteine + Glycine <=> ADP + Orthophosphate + Glutathione (R00497, EC 6.3.2.3). Catalysed by glutathione synthase: gshB (Thiosp_04274).

[Further reactions]
  NADPH + Glutathione disulfide => NADP+ + Glutathione. 2 Glutathione + NADP+ <=> Glutathione disulfide + NADPH + H+ (R00115, EC 1.8.1.7). Catalysed by glutathione reductase (NADPH): garB (Thiosp_01049).
  Glutathione => Glutathione disulfide. Hydrogen peroxide + 2 Glutathione <=> Glutathione disulfide + 2 H2O (R00274, EC 1.11.1.9). Catalysed by glutathione peroxidase: bsaA (Thiosp_01211).
  Glutathione => Cys-Gly + L-Glutamate. Glutathione + H2O <=> Cys-Gly + L-Glutamate (R00494, EC 3.4.19.13). Catalysed by gamma-glutamyltranspeptidase / glutathione hydrolase: ggt (Thiosp_04568).
  Cys-Gly => Glycine + L-Cysteine. Cys-Gly + H2O <=> L-Cysteine + Glycine (R00899, EC 3.4.11.1, 3.4.11.2). Catalysed by leucyl aminopeptidase: pepA (Thiosp_04659); aminopeptidase N: pepN_2 (Thiosp_04037).
  Glutathione + L-Amino acid => (5-L-Glutamyl)-L-amino acid + Cys-Gly. Glutathione + L-Amino acid <=> Cys-Gly + (5-L-Glutamyl)-L-amino acid (R01262, EC 2.3.2.2). Catalysed by gamma-glutamyltranspeptidase / glutathione hydrolase: ggt.
  R-S-Glutathione => R-S-Cysteinylglycine + L-Glutamate. R-S-Glutathione + H2O <=> R-S-Cysteinylglycine + L-Glutamate (R03916, EC 2.3.2.2). Catalysed by gamma-glutamyltranspeptidase / glutathione hydrolase: ggt.
  R-S-Cysteinylglycine => S-Substituted L-cysteine + Glycine. R-S-Cysteinylglycine + H2O <=> S-Substituted L-cysteine + Glycine (R04951, EC 3.4.11.1, 3.4.11.2). Catalysed by leucyl aminopeptidase: pepA; aminopeptidase N: pepN_2.
  Glutathione => Glutathione disulfide. 2 Glutathione + ROOH <=> Glutathione disulfide + H2O + ROH (R12578, EC 1.11.1.27). Catalysed by glutathione-dependent peroxiredoxin: garA (Thiosp_01050).
  NADP+ => NADPH. Isocitrate + NADP+ <=> 2-Oxoglutarate + CO2 + NADPH + H+ (R00267, EC 1.1.1.42). Catalysed by isocitrate dehydrogenase: icd (Thiosp_03395).
  NADP+ => NADPH. 6-Phospho-D-gluconate + NADP+ <=> D-Ribulose 5-phosphate + CO2 + NADPH + H+ (R01528, EC 1.1.1.44). Catalysed by 6-phosphogluconate dehydrogenase: gndA_1 (Thiosp_01638), gndA_2 (Thiosp_03210).
  NADP+ => NADPH. beta-D-Glucose 6-phosphate + NADP+ <=> D-Glucono-1,5-lactone 6-phosphate + NADPH + H+ (R02736, EC 1.1.1.363, 1.1.1.49). Catalysed by glucose-6-phosphate 1-dehydrogenase: zwf_1 (Thiosp_01635), zwf_2 (Thiosp_04368).
  Putrescine => Spermidine. S-Adenosylmethioninamine + Putrescine <=> 5'-Methylthioadenosine + Spermidine (R01920, EC 2.5.1.16). Catalysed by spermidine synthase: speE (Thiosp_01837).
  Cadaverine => Aminopropylcadaverine. S-Adenosylmethioninamine + Cadaverine <=> 5'-Methylthioadenosine + Aminopropylcadaverine (R08359, EC 2.5.1.16). Catalysed by spermidine synthase: speE.

This pathway is Glutathione metabolism - Thiorhodovibrio litoralis.
KEGG pathway tlr00480
Class: Metabolism > Metabolism of other amino acids

[Modules complete in this genome]
  Glutathione biosynthesis, glutamate => glutathione (M00118)
